A KEGG organism pathway
Organism: Paenibacillus xylanexedens (Prokaryotes > Bacteria > Bacilli > Paenibacillus)
The steps and any description are KEGG's general ones. This genome's genes are matched to them by orthology.

Reactions:
L-Tyrosine <=> 3-(4-Hydroxyphenyl)pyruvate. L-Tyrosine + 2-Oxoglutarate <=> 3-(4-Hydroxyphenyl)pyruvate + L-Glutamate (R00734, EC 2.6.1.9). Catalysed by histidinol-phosphate aminotransferase: BS614_22495.
3,4-Dihydroxyphenylacetate => Homovanillate. S-Adenosyl-L-methionine + 3,4-Dihydroxyphenylacetate <=> S-Adenosyl-L-homocysteine + Homovanillate (R03304, EC 2.1.1.6). Catalysed by catechol O-methyltransferase: BS614_16665.
4-Hydroxyphenylacetate => 3,4-Dihydroxyphenylacetate. 4-Hydroxyphenylacetate + Oxygen + NADH + H+ <=> 3,4-Dihydroxyphenylacetate + NAD+ + H2O (R02698, EC 1.14.14.9). Catalysed by 4-hydroxyphenylacetate 3-monooxygenase: BS614_17050, BS614_22065.
Dopamine => 3-Methoxytyramine. S-Adenosyl-L-methionine + Dopamine <=> S-Adenosyl-L-homocysteine + 3-Methoxytyramine (R04301, EC 2.1.1.6). Catalysed by catechol O-methyltransferase: BS614_16665.
3,4-Dihydroxymandelate <=> 3-Methoxy-4-hydroxymandelate. S-Adenosyl-L-methionine + 3,4-Dihydroxymandelate <=> S-Adenosyl-L-homocysteine + 3-Methoxy-4-hydroxymandelate (R04887, EC 2.1.1.6). Catalysed by catechol O-methyltransferase: BS614_16665.
L-Noradrenaline => L-Normetanephrine. S-Adenosyl-L-methionine + L-Noradrenaline <=> S-Adenosyl-L-homocysteine + L-Normetanephrine (R02534, EC 2.1.1.6). Catalysed by catechol O-methyltransferase: BS614_16665.
L-Adrenaline => L-Metanephrine. S-Adenosyl-L-methionine + L-Adrenaline <=> S-Adenosyl-L-homocysteine + L-Metanephrine (R02920, EC 2.1.1.6). Catalysed by catechol O-methyltransferase: BS614_16665.
3-Hydroxyphenylacetate => 3,4-Dihydroxyphenylacetate. 3-Hydroxyphenylacetate + Oxygen + NADH + H+ <=> 3,4-Dihydroxyphenylacetate + NAD+ + H2O (R03299, EC 1.14.14.9). Catalysed by 4-hydroxyphenylacetate 3-monooxygenase: BS614_17050, BS614_22065.
3,4-Dihydroxyphenylethyleneglycol <=> 3,4-Dihydroxymandelaldehyde. 3,4-Dihydroxyphenylethyleneglycol + NAD+ <=> 3,4-Dihydroxymandelaldehyde + NADH + H+ (R04880, EC 1.1.1.1). Catalysed by S-(hydroxymethyl)glutathione dehydrogenase / alcohol dehydrogenase: BS614_13780; acetaldehyde dehydrogenase / alcohol dehydrogenase: BS614_23275.
3,4-Dihydroxyphenylethyleneglycol => 3-Methoxy-4-hydroxyphenylethyleneglycol. S-Adenosyl-L-methionine + 3,4-Dihydroxyphenylethyleneglycol <=> S-Adenosyl-L-homocysteine + 3-Methoxy-4-hydroxyphenylethyleneglycol (R04881, EC 2.1.1.6). Catalysed by catechol O-methyltransferase: BS614_16665.

The pathway described above: Tyrosine metabolism - Paenibacillus xylanexedens
KEGG pathway pxl00350
Class: Metabolism > Amino acid metabolism
